A KEGG organism pathway
Organism: Chelonoidis abingdonii (Abingdon island giant tortoise) (Eukaryotes > Animals > Reptiles > Testudines)
Projected from a reference pathway through KEGG orthologs, so not all of it need apply to this organism.

Interactions and regulation (reference wiring, genes placed by orthology)
CD58 activates CD2.
CLDN19 group (CLDN19, CLDN4, CLDN20, CLDN2, CLDN18, CLDN5, CLDN1, CLDN16, CLDN11, CLDN10, CLDN14, CLDN23, CLDN25, CLDN12, CLDN15, CLDN7, 116814572 [CLDN], 116815960 [CLDN], 116817599 [CLDN], 116818726 [CLDN], 116818749 [CLDN], 116824452 [CLDN], 116824455 [CLDN], 116824467 [CLDN], 116825255 [CLDN], 116835436 [CLDN], 116835437 [CLDN], 116837990 [CLDN], 116840203 [CLDN]) binds CLDN19 group.
OCLN/116834179 [OCLN] binds OCLN/116834179 [OCLN].
116834309 [F11R]/116834316 [F11R] binds 116834309 [F11R]/116834316 [F11R] and the complex of ITGB2 + ITGAL.
The complex of ITGB2 + ITGAL activates 116832449 [ICAM1].
NECTIN3 binds NECTIN1.
CD80 activates CD28, CTLA4 and CD274.
ICOSLG activates ICOS, CD28 and CTLA4.
VSIR activates IGSF11/116825336 [IGSF11].
CD274 activates CD80.
116821655 [MHC1] group (116821655 [MHC1], 116821665 [MHC1], 116825567 [MHC1], 116830961 [MHC1], 116833446 [MHC1], 116838520 [MHC1], 116838521 [MHC1], 116839814 [MHC1]) activates CD8A/CD8B and 116817796 [TRAV].
116832449 [ICAM1] activates the complex of ITGB2 + ITGAL.
116834309 [F11R]/116834316 [F11R] binds JAM2 and JAM3.
JAM3 binds JAM2 and JAM3.
JAM2 binds JAM2 and JAM3.
ESAM binds ESAM.
CDH5 binds CDH5.
JAM3 binds the complex of ITGB2 + 116815115 [ITGAM].
The complex of ITGB2 + 116815115 [ITGAM] activates 116832449 [ICAM1].
CDH2 activates CDH2.
NCAM1/NCAM2 binds NCAM1/NCAM2.
CADM1 binds CADM1.
NEGR1 binds NEGR1.
NFASC binds the complex of CNTNAP1 + CNTN1.
CNTN2 binds the complex of 116825806 [CNTNAP2] + CNTN2.
NECTIN1 activates NECTIN1.
CDH1 activates CDH1.
116821657 [MHC2] group (116821657 [MHC2], 116821659 [MHC2], 116821668 [MHC2], 116822103 [MHC2], 116830957 [MHC2], 116832413 [MHC2], 116832757 [MHC2], 116835049 [MHC2], 116835058 [MHC2], 116835059 [MHC2], 116836202 [MHC2], 116836203 [MHC2], 116839815 [MHC2]) activates CD4 and 116817796 [TRAV].
CD274 activates PDCD1.
CD40 binds CD40LG.
NECTIN2 activates CD226 and TIGIT.
NECTIN3 activates TIGIT.
PECAM1 binds PECAM1.
CD99L2/CD99/XG binds CD99L2/CD99/XG.
The complex of ITGA9 + ITGB1 activates VCAM1.
VCAM1 binds the complex of ITGB7 + ITGA4.
JAM2 binds the complex of ITGB1 + ITGA4.
The complex of ITGB1 + ITGA4 activates VCAM1.
LRRC4C activates NTNG1.
LRRC4 activates NTNG2.
LRRC4B activates PTPRF.
MPZ binds MPZ.
116833678 [MAG] binds 116833678 [MAG].
CDH1 binds CDH1.
CDH2 binds CDH2.
116823451 [PDCD1LG2] activates PDCD1.
ALCAM binds CD6.
CD40LG activates CD40.
CD28 activates CD80.
CD58 binds CD2.
JAM3 binds the complex of ITGB2 + 116815115 [ITGAM].
116839180 [SELP] binds SELPLG.
SELPLG activates 116839180 [SELP] and SELE.
SELE binds GLG1.
MADCAM1 binds the complex of ITGB7 + ITGA4.
NRXN1/NRXN2/NRXN3 activates NLGN4X group (NLGN4X, NLGN1, NLGN2, NLGN3).
PTPRS binds SLITRK1 group (SLITRK1, SLITRK2, SLITRK5, SLITRK6).
PTPRD binds SLITRK3.
NECTIN2 binds NECTIN3.
The complex of ITGB2 + ITGAL activates CD226 and 116832449 [ICAM1].
116832449 [ICAM1] activates the complex of ITGB2 + ITGAL.
116832449 [ICAM1] binds the complex of ITGB2 + ITGAL.
PECAM1 activates PECAM1.
CNTN1 activates NRCAM.
NCAM1/NCAM2 activates NCAM1/NCAM2.
CADM3 binds CADM3.
PTPRM binds PTPRM.
NFASC binds the complex of CNTNAP1 + CNTN1.
116819570 [CDH3] binds 116819570 [CDH3].
PTPRC binds CD22.
SPN binds SIGLEC1.
116832449 [ICAM1] binds the complex of ITGB2 + ITGAL.
JAML binds CXADR.
CNTN2 binds CNTN2.
CNTN2 binds the complex of 116825806 [CNTNAP2] + CNTN2.
CDH4 activates CDH4.
CDH15 binds CDH15.

Genes
CD40 (116833810): tumor necrosis factor receptor superfamily member 5 [K03160]
CD40LG (116820588): CD40 ligand [K03161]
CD80 (116839112): T-lymphocyte activation antigen CD80 [K05412]
CDH1 (116819568): cadherin-1 [K05689]
PTPRM (116822902): receptor-type tyrosine-protein phosphatase mu isoform X1 [K05693; EC 3.1.3.48]
PTPRF (116816691): receptor-type tyrosine-protein phosphatase F isoform X1 [K05695; EC 3.1.3.48]
ITGAL (116827359): integrin alpha-L [K05718]
ITGB1 (116835873): integrin beta-1 [K05719]
NECTIN1 (116824827): nectin-1 isoform X1 [K06081]
116814572: claudin [K06087]
116815960: claudin [K06087]
116817599: claudin [K06087]
CLDN19 (116817601): claudin-19 [K06087]
116818726: claudin [K06087]
116818749: claudin [K06087]
CLDN4 (116818750): claudin-4 [K06087]
CLDN20 (116819955): claudin-20 [K06087]
CLDN2 (116820009): claudin-2 [K06087]
CLDN18 (116820162): claudin-18 [K06087]
CLDN5 (116822917): claudin-5 [K06087]
CLDN1 (116823028): claudin-1 [K06087]
CLDN16 (116823051): claudin-16 [K06087]
116824452: claudin [K06087]
116824455: claudin [K06087]
116824467: claudin [K06087]
116825255: claudin [K06087]
CLDN11 (116826748): claudin-11 [K06087]
CLDN10 (116827446): claudin-10 [K06087]
CLDN14 (116830379): claudin-14 [K06087]
CLDN23 (116830440): claudin-23 [K06087]
CLDN25 (116834192): claudin [K06087]
CLDN12 (116835351): claudin-12 [K06087]
116835436: claudin [K06087]
116835437: claudin [K06087]
CLDN15 (116836053): claudin-15 [K06087]
116837990: claudin [K06087]
CLDN7 (116839181): claudin-7 [K06087]
116840203: claudin [K06087]
OCLN (116818561): occludin isoform X1 [K06088]
116834179: occludin [K06088]
116834309: junctional adhesion molecule A-like isoform X1 [K06089]
116834316: junctional adhesion molecule A-like [K06089]
SDC1 (116821174): syndecan-1 [K06257]
CD2 (116839131): T-cell surface antigen CD2 [K06449]
CD4 (116837532): T-cell surface glycoprotein CD4 [K06454]
CD6 (116830859): T-cell differentiation antigen CD6 isoform X1 [K06456]
CD8A (116822780): T-cell surface glycoprotein CD8 alpha chain [K06458]
CD8B (116822789): T-cell surface glycoprotein CD8 beta chain isoform X1 [K06459]
116815115: LOW QUALITY PROTEIN: integrin alpha-M-like [K06461]
ITGB2 (116829076): integrin beta-2 isoform X1 [K06464]
CD22 (116833677): B-cell receptor CD22 [K06467]
CD28 (116817106): T-cell-specific surface glycoprotein CD28 [K06470]
PECAM1 (116839577): platelet endothelial cell adhesion molecule isoform X1 [K06471]
CD34 (116832975): hematopoietic progenitor cell antigen CD34 isoform X1 [K06474]
SPN (116823218): leukosialin [K06477]
PTPRC (116828178): receptor-type tyrosine-protein phosphatase C isoform X1 [K06478; EC 3.1.3.48]
ITGA4 (116826806): integrin alpha-4 [K06483]
ITGA6 (116830729): integrin alpha-6 isoform X1 [K06485]
ITGAV (116831350): integrin alpha-V [K06487]
116832449: intercellular adhesion molecule 5-like [K06490]
NCAM1 (116820847): neural cell adhesion molecule 1 isoform X1 [K06491]
NCAM2 (116834676): neural cell adhesion molecule 2 [K06491]
CD58 (116836344): uncharacterized protein LOC116836344 isoform X1 [K06492]
SELE (116839887): E-selectin isoform X1 [K06494]
116839180: P-selectin-like isoform X1 [K06496]
CD99L2 (116818501): CD99 antigen-like protein 2 isoform X1 [K06520]
CD99 (116820191): CD99 antigen isoform X1 [K06520]
XG (116820842): glycoprotein Xg [K06520]
VCAM1 (116839216): vascular cell adhesion protein 1 [K06527]
NECTIN2 (116819083): nectin-2 isoform X1 [K06531]
CDH5 (116838501): cadherin-5 [K06533]
CTLA4 (116817107): cytotoxic T-lymphocyte protein 4-like [K06538]
SELPLG (116839477): LOW QUALITY PROTEIN: P-selectin glycoprotein ligand 1 [K06544]
ALCAM (116816527): CD166 antigen isoform X1 [K06547]
SIGLEC1 (116814677): sialoadhesin [K06548]
CD226 (116838323): CD226 antigen [K06567]
ITGA8 (116837622): integrin alpha-8 [K06584]
ITGA9 (116832467): integrin alpha 9 [K06585]
ITGB7 (116828497): integrin beta-7 [K06590]
ITGB8 (116816772): integrin beta-8 isoform X1 [K06591]
NECTIN3 (116838897): nectin-3 [K06592]
116823451: programmed cell death 1 ligand 2-like [K06708]
ICOSLG (116836969): ICOS ligand [K06710]
ICOS (116817102): inducible T-cell costimulator-like [K06713]
JAM2 (116825713): junctional adhesion molecule B [K06735]
CDH2 (116835846): cadherin-2 [K06736]
PDCD1 (116823046): programmed cell death protein 1 [K06744]
CD274 (116823444): programmed cell death 1 ligand 1 isoform X1 [K06745]
116826184: CD276 antigen-like isoform X1 [K06746]
116832208: CD276 antigen-like isoform X1 [K06746]
VTCN1 (116820867): immune costimulatory protein B7-H4 [K06747]
116821655: MHC class I antigen [K06751]
116821665: MHC class I antigen [K06751]
116825567: MHC class I antigen [K06751]
116830961: MHC class I antigen [K06751]
116833446: MHC class I antigen [K06751]
116838520: MHC class I antigen [K06751]
116838521: MHC class I antigen [K06751]
116839814: MHC class I antigen [K06751]
116821657: MHC class II antigen [K06752]
116821659: MHC class II antigen [K06752]
116821668: MHC class II antigen [K06752]
116822103: MHC class II antigen [K06752]
116830957: MHC class II antigen [K06752]
116832413: MHC class II antigen [K06752]
116832757: MHC class II antigen [K06752]
116835049: MHC class II antigen [K06752]
116835058: MHC class II antigen [K06752]
116835059: MHC class II antigen [K06752]
116836202: MHC class II antigen [K06752]
116836203: MHC class II antigen [K06752]
116839815: MHC class II antigen [K06752]
NRCAM (116832640): neuronal cell adhesion molecule [K06756]
NFASC (116832050): neurofascin [K06757]
CNTN1 (116820549): contactin 1 [K06759]
CNTN2 (116832052): contactin 2 [K06760]
NEO1 (116829547): neogenin [K06766]
MPZ (116816137): myelin protein zero [K06770]
116833678: myelin associated glycoprotein [K06771]
NEGR1 (116824530): neuronal growth regulator 1 [K06775]
PTPRD (116838316): receptor-type tyrosine-protein phosphatase delta isoform X24 [K06777; EC 3.1.3.48]
PTPRS (116822254): receptor-type tyrosine-protein phosphatase S [K06778; EC 3.1.3.48]
MADCAM1 (116825864): mucosal addressin cell adhesion molecule 1 isoform X1 [K06779]
CADM3 (116826938): cell adhesion molecule 3 [K06780]
CADM1 (116834175): cell adhesion molecule 1 [K06781]
JAM3 (116837746): junctional adhesion molecule 3 [K06785]
ESAM (116818775): endothelial cell adhesion molecule [K06787]
CXADR (116815472): coxsackievirus and adenovirus receptor [K06788]
IGSF11 (116822256): immunoglobulin superfamily, member 11 [K06791]
116825336: immunoglobulin superfamily, member 11 [K06791]
VCAN (116815248): versican core protein isoform X1 [K06793]
116819570: cadherin 3, type 1, P-cadherin [K06796]
CDH4 (116837696): cadherin 4, type 1, R-cadherin [K06797]
CDH15 (116815683): cadherin 15, M-cadherin [K06809]
GLG1 (116826886): Golgi apparatus protein 1 [K06816]
NRXN1 (116815335): neurexin-1 [K07377]
NRXN2 (116835247): neurexin-2-beta isoform X1 [K07377]
NRXN3 (116837460): neurexin 3 isoform X1 [K07377]
NLGN4X (116819507): neuroligin-4, X-linked [K07378]
NLGN1 (116820158): neuroligin-1 [K07378]
NLGN2 (116828327): neuroligin-2 [K07378]
NLGN3 (116833385): neuroligin-3 isoform X1 [K07378]
CNTNAP1 (116820374): contactin associated protein 1 [K07379]
116825806: contactin associated protein-like 2 [K07380]
NTNG1 (116838482): netrin-G1 [K07522]
LRRC4C (116833148): netrin-G1 ligand [K07523]
116817796: T cell receptor alpha chain V region [K10784]
SDC2 (116815490): syndecan-2 [K16336]
SDC3 (116837642): syndecan-3 [K16337]
SDC4 (116817371): syndecan-4 [K16338]
TIGIT (116822761): T-cell immunoreceptor with Ig and ITIM domains [K16350]
LRRC4 (116823647): netrin-G2 ligand [K16351]
NTNG2 (116824252): netrin-G2 [K16359]
LRRC4B (116823919): netrin-G3 ligand [K16360]
VSIR (116829305): V-type immunoglobulin domain-containing suppressor of T-cell activation [K23268]
SLITRK1 (116818194): SLIT and NTRK-like protein 1 [K25832]
SLITRK2 (116836479): SLIT and NTRK-like protein 2 [K25833]
SLITRK3 (116821457): SLIT and NTRK-like protein 3 [K25834]
SLITRK5 (116833508): SLIT and NTRK-like protein 5 [K25836]
SLITRK6 (116818193): SLIT and NTRK-like protein 6 [K25837]
JAML (116822946): junctional adhesion molecule-like [K28137]

The pathway described above: Cell adhesion molecules - Chelonoidis abingdonii (Abingdon island giant tortoise)
KEGG pathway cabi04514
Class: Environmental Information Processing > Signaling molecules and interaction

Cell adhesion molecules (CAMs) are (glyco)proteins expressed on the cell surface and play a critical role in a wide array of biologic processes that include hemostasis, the immune response, inflammation, embryogenesis, and development of neuronal tissue. There are four main groups: the integrin family, the immunoglobulin superfamily, selectins, and cadherins. Membrane proteins that mediate immune cell–cell interactions fall into different categories, namely those involved in antigen recognition, costimulation and cellular adhesion. Furthermore cell-cell adhesions are important for brain morphology and highly coordinated brain functions such as memory and learning. During early development of the nervous system, neurons elongate their axons towards their targets and establish and maintain synapses through formation of cell-cell adhesions. Cell-cell adhesions also underpin axon-axon contacts and link neurons with supporting schwann cells and oligodendrocytes.
